Pentose and glucuronate interconversion in Chitinophaga cymbidii

Class: Carbohydrate metabolism. Proteins placed by automatic annotation (unreviewed entries).

Member: glucuronate isomerase (EC 5.3.1.12). Genes: uxaC_2 (CCY01nite_29010, A0A512RLR1)
  D-glucuronate = D-fructuronate [RHEA:13049]
  aldehydo-D-galacturonate = keto-D-tagaturonate [RHEA:27702]
Member: mannonate dehydratase (EC 4.2.1.8). Genes: uxuA_1 (CCY01nite_04260, A0A512REN3), uxuA_2 (CCY01nite_51630, A0A512RT77)
  D-mannonate = 2-dehydro-3-deoxy-D-gluconate + H2O [RHEA:20097]
Member: glucuronate isomerase (EC 5.3.1.12). Genes: uxaC_1 (CCY01nite_03680, A0A512REI2)
  aldehydo-D-galacturonate = keto-D-tagaturonate [RHEA:27702]
  D-glucuronate = D-fructuronate [RHEA:13049]
